Inorganic nutrients metabolism

Organism: Cyanidioschyzon merolae
Source: Plant Reactome R-CME-5368291; GO: metabolic process (GO:0008152)

Inferred computationally, by protein orthology, from the curated rice pathway; names of forms and residue numbers follow that pathway's proteins.

Part of: Metabolism and regulation
Sub-pathways:
- Ammonia assimilation cycle
- Nitrate assimilation
- Sulfate activation for sulfonation
- Thiosulfate disproportionation III (rhodanese)
- Response to iron deficiency

Participating genes (sub-pathways included) (7): CYME_CMF047C, CYME_CMG019C, CYME_CMI233C, CYME_CML262C, CYME_CMN227C, CYME_CMS096C, gltB